A KEGG organism pathway
Organism: Pseudoblastomonas marina (Prokaryotes > Bacteria > Alphaproteobacteria > Pseudoblastomonas)
Projected from a reference pathway through KEGG orthologs, so not all of it need apply to this organism.

Reactions
5-Oxopentanoate <=> Glutarate. 5-Oxopentanoate + NAD+ + H2O <=> Glutarate + NADH + H+ (R02401, EC 1.2.1.20). Catalysed by succinate-semialdehyde dehydrogenase / glutarate-semialdehyde dehydrogenase: T8S45_09040, T8S45_10040.
Crotonoyl-CoA => (S)-3-Hydroxybutanoyl-CoA. (S)-3-Hydroxybutanoyl-CoA <=> Crotonoyl-CoA + H2O (R03026, EC 4.2.1.17). Catalysed by enoyl-CoA hydratase: T8S45_06805.
Acetoacetyl-CoA => Acetyl-CoA. 2 Acetyl-CoA <=> CoA + Acetoacetyl-CoA (R00238, EC 2.3.1.9). Catalysed by acetyl-CoA C-acetyltransferase: T8S45_04385, T8S45_12495.
L-Lysine <=> D-Lysine (R00460, EC 5.1.1.10). Catalysed by amino-acid racemase: T8S45_06615.
[Dihydrolipoyllysine-residue succinyltransferase] S-glutaryldihydrolipoyllysine => Glutaryl-CoA. Glutaryl-CoA + Enzyme N6-(dihydrolipoyl)lysine <=> CoA + [Dihydrolipoyllysine-residue succinyltransferase] S-glutaryldihydrolipoyllysine (R02571, EC 2.3.1.61). Catalysed by 2-oxoglutarate dehydrogenase E2 component (dihydrolipoamide succinyltransferase): odhB (T8S45_02520).
Enzyme N6-(dihydrolipoyl)lysine => Enzyme N6-(lipoyl)lysine. Enzyme N6-(dihydrolipoyl)lysine + NAD+ <=> Enzyme N6-(lipoyl)lysine + NADH + H+ (R07618, EC 1.8.1.4). Catalysed by dihydrolipoyl dehydrogenase: lpdA (T8S45_02510), lpdA (T8S45_04120).

Name of this pathway: Lysine degradation - Pseudoblastomonas marina
KEGG pathway bmaa00310
Class: Metabolism > Amino acid metabolism
